Purine and Pyrimidine Biosynthesis in Nitrosospira briensis C 128
Subsystem of EMBL GEMs Nitrosospira briensis C 128, a genome-scale metabolic model of Nitrosospira briensis C 128. It holds 22 reactions and 23 genes.
The model file names no subsystems; reactions are grouped by the subsystem or pathway that their identifiers have in BiGG, VMH, KEGG or MetaCyc, so a group may be only a fragment of its pathway.

- L-Aspartate + GTP + IMP → N6-(1,2-Dicarboxyethyl)-AMP + GDP + 2 H+ + Phosphate in the cytosol. Adenylosuccinate synthase (EC 6.3.4.4), encoded by WP_025040535.1.
- N6-(1,2-Dicarboxyethyl)-AMP ⇌ AMP + Fumarate in the cytosol. Adenylsuccinate lyase (EC 4.3.2.2), encoded by WP_025041874.1.
- (S)-2-[5-Amino-1-(5-phospho-D-ribosyl)imidazole-4-carboxamido]succinate ⇌ 5-Amino-1-(5-Phospho-D-ribosyl)imidazole-4-carboxamide + Fumarate in the cytosol. Adenylosuccinate lyase (EC 4.3.2.2), encoded by WP_025041874.1.
- 10-Formyltetrahydrofolate + 5-Amino-1-(5-Phospho-D-ribosyl)imidazole-4-carboxamide ⇌ 5-Formamido-1-(5-phospho-D-ribosyl)imidazole-4-carboxamide + 5,6,7,8-Tetrahydrofolate in the cytosol. Phosphoribosylaminoimidazolecarboxamide formyltransferase (EC 2.1.2.3), encoded by WP_025041411.1.
- H2O + IMP ⇌ 5-Formamido-1-(5-phospho-D-ribosyl)imidazole-4-carboxamide in the cytosol. IMP cyclohydrolase (EC 3.5.4.10), encoded by WP_025041411.1.
- 10-Formyltetrahydrofolate + N1-(5-Phospho-D-ribosyl)glycinamide ⇌ N2-Formyl-N1-(5-phospho-D-ribosyl)glycinamide + H+ + 5,6,7,8-Tetrahydrofolate in the cytosol. Phosphoribosylglycinamide formyltransferase (EC 2.1.2.2), encoded by WP_025042109.1.
- ATP + N2-Formyl-N1-(5-phospho-D-ribosyl)glycinamide + L-Glutamine + H2O → ADP + 2-(Formamido)-N1-(5-phospho-D-ribosyl)acetamidine + L-Glutamate + H+ + Phosphate in the cytosol. Phosphoribosylformylglycinamidine synthase (EC 6.3.5.3), encoded by WP_025041690.1.
- ATP + 2-(Formamido)-N1-(5-phospho-D-ribosyl)acetamidine → ADP + 5-amino-1-(5-phospho-D-ribosyl)imidazole + 2 H+ + Phosphate in the cytosol. Phosphoribosylaminoimidazole synthase (EC 6.3.3.1), encoded by WP_025042110.1.
- L-Aspartate + Carbamoyl phosphate → N-Carbamoyl-L-aspartate + H+ + Phosphate in the cytosol. Aspartate carbamoyltransferase (EC 2.1.3.2), encoded by WP_025040804.1.
- (S)-Dihydroorotate + H2O ⇌ N-Carbamoyl-L-aspartate + H+ in the cytosol. Dihydroorotase (EC 3.5.2.3), encoded by WP_025040805.1 or WP_025041279.1.
- ATP + L-Glutamine + H2O + UTP → ADP + CTP + L-Glutamate + 2 H+ + Phosphate in the cytosol. CTP synthase (glutamine) (EC 6.3.4.2), encoded by WP_025039541.1.
- (S)-Dihydroorotate + Ubiquinone-8 → Orotate + Ubiquinol-8 in the cytosol. Dihydoorotic acid dehydrogenase (quinone8), encoded by WP_025041809.1.
- Orotidine 5'-phosphate + Diphosphate ⇌ Orotate + 5-Phospho-alpha-D-ribose 1-diphosphate in the cytosol. Orotate phosphoribosyltransferase (EC 2.4.2.10), encoded by WP_025040973.1.
- L-Glutamine + H2O + 5-Phospho-alpha-D-ribose 1-diphosphate → L-Glutamate + Diphosphate + 5-Phospho-beta-D-ribosylamine in the cytosol. Glutamine phosphoribosyldiphosphate amidotransferase (EC 2.4.2.14), encoded by WP_025041587.1.
- ATP + Glycine + 5-Phospho-beta-D-ribosylamine ⇌ ADP + N1-(5-Phospho-D-ribosyl)glycinamide + H+ + Phosphate in the cytosol. Phosphoribosylglycinamide synthase (EC 6.3.4.13), encoded by WP_025041410.1 or WP_025041937.1.
- (S)-Dihydroorotate + Menaquinone 8 → Menaquinol 8 + Orotate in the cytosol. Dihydroorotic acid (menaquinone-8), encoded by WP_025041809.1.
- (S)-Dihydroorotate + O2 → Hydrogen peroxide + Orotate in the cytosol. Dihydoorotic acid dehydrogenase  irreversible (EC 1.3.99.11), encoded by WP_025041809.1.
- H2O + IMP + NAD+ → H+ + NADH + Xanthosine 5'-phosphate in the cytosol. IMP dehydrogenase (EC 1.1.1.205), encoded by WP_025039467.1 or WP_025039508.1 or WP_025040658.1 or WP_025041301.1.
- ATP + Ammonium + Xanthosine 5'-phosphate → AMP + GMP + 2 H+ + Diphosphate in the cytosol. GMP synthase (EC 6.3.5.2), encoded by WP_025040594.1.
- ATP + L-Glutamine + H2O + Xanthosine 5'-phosphate → AMP + L-Glutamate + GMP + 2 H+ + Diphosphate in the cytosol. GMP synthase (EC 6.3.5.2), encoded by WP_025039507.1 or WP_025040594.1.
- H+ + Orotidine 5'-phosphate → CO2 + UMP in the cytosol. Orotidine-5'-phosphate decarboxylase (EC 4.1.1.23), encoded by WP_025041053.1.
- 5-amino-1-(5-phospho-D-ribosyl)imidazole-4-carboxylate + L-Aspartate + ATP → (S)-2-[5-Amino-1-(5-phospho-D-ribosyl)imidazole-4-carboxamido]succinate + ADP + H+ + Phosphate in the cytosol. Phosphoribosylaminoimidazolesuccinocarboxamide synthase (EC 6.3.2.6), encoded by WP_025040369.1.